Glycolysis / Gluconeogenesis in Methanosarcina lacustris Z-7289
Subsystem of KBase model GCF_000970265.1, a genome-scale metabolic model of Methanosarcina lacustris Z-7289. It holds 13 reactions and 13 genes.
The model file names no subsystems; reactions are grouped by the subsystem or pathway that their identifiers have in BiGG, VMH, KEGG or MetaCyc, so a group may be only a fragment of its pathway.

1. Acetate:CoA ligase (ADP-forming) (rxn00172_c0), EC 6.2.1.13
   ATP + CoA + Acetate <=> ADP + Phosphate + Acetyl-CoA  (cytosol)
   Genes: MSLAZ_RS12930

2. ATP:pyruvate 2-O-phosphotransferase (rxn00148_c0), EC 2.7.1.40
   ATP + Pyruvate <=> ADP + Phosphoenolpyruvate + H+  (cytosol)
   Genes: pyk [MSLAZ_RS03290]

3. 2-phospho-D-glycerate hydro-lyase (phosphoenolpyruvate-forming) (rxn00459_c0), EC 4.2.1.11
   2-Phospho-D-glycerate <=> H2O + Phosphoenolpyruvate  (cytosol)
   Genes: eno [MSLAZ_RS06655]

4. 2-Phospho-D-glycerate 2,3-phosphomutase (rxn01106_c0), EC 5.4.2.1, 5.4.2.11, 5.4.2.12
   2-Phospho-D-glycerate <=> 3-Phosphoglycerate  (cytosol)
   Genes: MSLAZ_RS07450 or gpmI [MSLAZ_RS02855]

5. ATP:3-phospho-D-glycerate 1-phosphotransferase (rxn01100_c0), EC 2.7.2.3
   ATP + 3-Phosphoglycerate <=> ADP + 1,3-Bisphospho-D-glycerate  (cytosol)
   Genes: MSLAZ_RS12485

6. D-Glyceraldehyde-3-phosphate:NAD+ oxidoreductase(phosphorylating) (rxn00781_c0), EC 1.2.1.12, 1.2.1.59
   NAD + Phosphate + Glyceraldehyde3-phosphate <=> NADH + H+ + 1,3-Bisphospho-D-glycerate  (cytosol)
   Genes: MSLAZ_RS08265

7. 3-Phospho-D-glyceroyl phosphate phosphohydrolase (rxn01103_c0), EC 3.6.1.7
   H2O + 1,3-Bisphospho-D-glycerate => Phosphate + H+ + 3-Phosphoglycerate  (cytosol)
   Genes: MSLAZ_RS15330

8. D-Glyceraldehyde-3-phosphate:NADP+ oxidoreductase(phosphorylating) (rxn00782_c0), EC 1.2.1.13, 1.2.1.59
   NADPH + H+ + 1,3-Bisphospho-D-glycerate => NADP + Phosphate + Glyceraldehyde3-phosphate  (cytosol)
   Genes: MSLAZ_RS08265

9. D-glyceraldehyde-3-phosphate aldose-ketose-isomerase (rxn00747_c0), EC 5.3.1.1
   Glyceraldehyde3-phosphate <=> Glycerone-phosphate  (cytosol)
   Genes: tpiA [MSLAZ_RS00220]

10. alpha-D-Glucose 6-phosphate ketol-isomerase (rxn01977_c0), EC 5.1.3.15, 5.3.1.9
   D-glucose-6-phosphate <=> beta-D-Glucose 6-phosphate  (cytosol)
   Genes: MSLAZ_RS14135

11. beta-D-Glucose 6-phosphate ketol-isomerase (rxn02380_c0), EC 5.3.1.9
   beta-D-Glucose 6-phosphate <=> D-fructose-6-phosphate  (cytosol)
   Genes: MSLAZ_RS14135

12. pyruvate:thiamin diphosphate acetaldehydetransferase (decarboxylating) (rxn00011_c0), EC 1.2.4.1, 2.2.1.6, 4.1.1.1
   Pyruvate + TPP + H+ => CO2 + 2-Hydroxyethyl-ThPP  (cytosol)
   Genes: ilvN [MSLAZ_RS13200] and MSLAZ_RS13235 and MSLAZ_RS13205

13. alpha-D-Glucose 1-phosphate 1,6-phosphomutase (rxn00704_c0), EC 5.4.2.2, 5.4.2.5
   D-glucose-6-phosphate => Glucose-1-phosphate  (cytosol)

Genes: MSLAZ_RS12930, pyk, MSLAZ_RS08265, MSLAZ_RS14135, tpiA, MSLAZ_RS12485, MSLAZ_RS07450, gpmI, MSLAZ_RS15330, ilvN, MSLAZ_RS13235, MSLAZ_RS13205, eno